Solute transport > primary active transport > P-type ATPase superfamily > P4 family
Elaeis guineensis, MapMan bin assignment (PLAZA 5.0)

Identifier: 24.1.2.4
Parent bin: Solute transport > primary active transport > P-type ATPase superfamily
Child terms with annotated genes: Solute transport > primary active transport > P-type ATPase superfamily > P4 family > phospholipid flippase complex (17)

Solute transport > primary active transport > P-type ATPase superfamily > P4 family > phospholipid flippase complex (17):
p5.00_sc00001_p0076 p5.00_sc00003_p0322 p5.00_sc00003_p0323 p5.00_sc00007_p0179 p5.00_sc00007_p0180 p5.00_sc00008_p0250 p5.00_sc00010_p0160 p5.00_sc00014_p0222 p5.00_sc00028_p0080 p5.00_sc00033_p0128 p5.00_sc00036_p0147 p5.00_sc00039_p0145 p5.00_sc00042_p0152 p5.00_sc00063_p0053 p5.00_sc00114_p0016 p5.00_sc00177_p0001 p5.00_sc00490_p0002
